A KEGG organism pathway
Organism: Bactrocera oleae (olive fruit fly) (Eukaryotes > Animals > Insects > Diptera)
Derived from the reference map by orthology, which does not show that the pathway is active here.

## Reactions
- Ammonia => L-Glutamine. ATP + L-Glutamate + Ammonia <=> ADP + Orthophosphate + L-Glutamine (R00253, EC 6.3.1.2). Catalysed by glutamine synthetase: Gs1 (106615037), Gs2 (106616329), 138856298.
- L-Glutamate <=> Ammonia. L-Glutamate + NAD+ + H2O <=> 2-Oxoglutarate + Ammonia + NADH + H+ (R00243, EC 1.4.1.3). Catalysed by glutamate dehydrogenase (NAD(P)+): Gdh (106623867), bb8 (106625530).
- L-Glutamate <=> Ammonia. L-Glutamate + NADP+ + H2O <=> 2-Oxoglutarate + Ammonia + NADPH + H+ (R00248, EC 1.4.1.3). Catalysed by glutamate dehydrogenase (NAD(P)+): Gdh, bb8.
- L-Glutamine => L-Glutamate. 2 L-Glutamate + NAD+ <=> L-Glutamine + 2-Oxoglutarate + NADH + H+ (R00093, EC 1.4.1.14). Catalysed by glutamate synthase (NADH): 106620726.
- CO2 => HCO3-. HCO3- + H+ <=> CO2 + H2O (R10092, EC 4.2.1.1). Catalysed by carbonic anhydrase: 106615813, CAH3 (106615814), CAH1 (106616666), CAH7 (106617288), 106619131, 106619139, 106619153, CAH9 (106623169), 106626457, 118679699, 118682857, 138855763; carbonic anhydrase: CAHbeta (106616656).

The pathway described above: Nitrogen metabolism - Bactrocera oleae (olive fruit fly)
KEGG pathway bod00910
Class: Metabolism > Energy metabolism
